Aminoacyl-tRNA biosynthesis - Janthinobacterium sp. HH102
KEGG pathway jah00970
Organism: Janthinobacterium sp. HH102 (Prokaryotes > Bacteria > Betaproteobacteria > Janthinobacterium)
The steps and any description are KEGG's general ones. This genome's genes are matched to them by orthology.
Class: Genetic Information Processing > Translation

Reactions:
  L-Asparaginyl-tRNA(Asn) => L-Aspartyl-tRNA(Asn). L-Asparaginyl-tRNA(Asn) + L-Glutamate + Orthophosphate + ADP <=> L-Aspartyl-tRNA(Asn) + L-Glutamine + ATP + H2O (R04212, EC 6.3.5.6). Catalysed by aspartyl-tRNA(Asn)/glutamyl-tRNA(Gln) amidotransferase subunit A: gatA_1 (JAB4_009970), cnbH (JAB4_013050); aspartyl-tRNA(Asn)/glutamyl-tRNA(Gln) amidotransferase subunit B: gatB (JAB4_009960); aspartyl-tRNA(Asn)/glutamyl-tRNA(Gln) amidotransferase subunit C: gatC (JAB4_009980).
  Glutaminyl-tRNA => L-Glutamyl-tRNA(Gln). Glutaminyl-tRNA + L-Glutamate + Orthophosphate + ADP <=> L-Glutamyl-tRNA(Gln) + L-Glutamine + ATP + H2O (R03905, EC 6.3.5.7). Catalysed by aspartyl-tRNA(Asn)/glutamyl-tRNA(Gln) amidotransferase subunit A: gatA_1, cnbH; aspartyl-tRNA(Asn)/glutamyl-tRNA(Gln) amidotransferase subunit B: gatB; aspartyl-tRNA(Asn)/glutamyl-tRNA(Gln) amidotransferase subunit C: gatC.
  L-Glutamate => L-Glutamyl-tRNA(Glu). tRNA(Glu) + L-Glutamate + ATP <=> L-Glutamyl-tRNA(Glu) + Diphosphate + AMP (R05578, EC 6.1.1.17). Catalysed by glutamyl-tRNA synthetase: gltX (JAB4_022440).

Other genes on the map:
  JAB4_001660: tRNA-Ala [K14218]
  JAB4_001720: tRNA-Ala [K14218]
  JAB4_009500: tRNA-Ala [K14218]
  JAB4_012330: tRNA-Ala [K14218]
  JAB4_012530: tRNA-Ala [K14218]
  JAB4_018460: tRNA-Ala [K14218]
  JAB4_022450: tRNA-Ala [K14218]
  JAB4_022470: tRNA-Ala [K14218]
  JAB4_022490: tRNA-Ala [K14218]
  JAB4_056240: tRNA-Ala [K14218]
  JAB4_056330: tRNA-Ala [K14218]
  JAB4_004480: tRNA-Arg [K14219]
  JAB4_017600: tRNA-Arg [K14219]
  JAB4_025740: tRNA-Arg [K14219]
  JAB4_039260: tRNA-Arg [K14219]
  JAB4_039280: tRNA-Arg [K14219]
  JAB4_039290: tRNA-Arg [K14219]
  JAB4_039300: tRNA-Arg [K14219]
  JAB4_042840: tRNA-Asn [K14220]
  JAB4_042920: tRNA-Asn [K14220]
  JAB4_042960: tRNA-Asn [K14220]
  JAB4_042970: tRNA-Asn [K14220]
  JAB4_000590: tRNA-Asp [K14221]
  JAB4_000610: tRNA-Asp [K14221]
  JAB4_030270: tRNA-Asp [K14221]
  JAB4_030280: tRNA-Asp [K14221]
  JAB4_040350: tRNA-Cys [K14222]
  JAB4_007380: tRNA-Gln [K14223]
  JAB4_022460: tRNA-Glu [K14224]
  JAB4_022480: tRNA-Glu [K14224]
  JAB4_022530: tRNA-Glu [K14224]
  JAB4_022540: tRNA-Glu [K14224]
  JAB4_022550: tRNA-Glu [K14224]
  JAB4_006240: tRNA-Gly [K14225]
  JAB4_040360: tRNA-Gly [K14225]
  JAB4_040370: tRNA-Gly [K14225]
  JAB4_040380: tRNA-Gly [K14225]
  JAB4_040390: tRNA-Gly [K14225]
  JAB4_040400: tRNA-Gly [K14225]
  JAB4_054820: tRNA-Gly [K14225]
  JAB4_014150: tRNA-His [K14226]
  JAB4_001670: tRNA-Ile [K14227]
  JAB4_001730: tRNA-Ile [K14227]
  JAB4_009490: tRNA-Ile [K14227]
  JAB4_012320: tRNA-Ile [K14227]
  JAB4_012520: tRNA-Ile [K14227]
  JAB4_018450: tRNA-Ile [K14227]
  JAB4_056250: tRNA-Ile [K14227]
  JAB4_056340: tRNA-Ile [K14227]
  JAB4_023260: tRNA-Leu [K14228]
  JAB4_023270: tRNA-Leu [K14228]
  JAB4_023290: tRNA-Leu [K14228]
  JAB4_023330: tRNA-Leu [K14228]
  JAB4_030190: tRNA-Leu [K14228]
  JAB4_037360: tRNA-Leu [K14228]
  JAB4_042170: tRNA-Leu [K14228]
  JAB4_053500: tRNA-Leu [K14228]
  JAB4_019130: tRNA-Lys [K14229]
  JAB4_019140: tRNA-Lys [K14229]
  JAB4_019210: tRNA-Lys [K14229]
  JAB4_019220: tRNA-Lys [K14229]
  JAB4_047850: tRNA-Lys [K14229]
  JAB4_022750: tRNA-Met [K14230]
  JAB4_022760: tRNA-Met [K14230]
  JAB4_047400: tRNA-Met [K14230]
  JAB4_050220: tRNA-Met [K14230]
  JAB4_050850: tRNA-Met [K14230]
  JAB4_050860: tRNA-Met [K14230]
  JAB4_009160: tRNA-Phe [K14231]
  JAB4_009260: tRNA-Phe [K14231]
  JAB4_001960: tRNA-Pro [K14232]
  JAB4_013190: tRNA-Pro [K14232]
  JAB4_025730: tRNA-Pro [K14232]
  JAB4_043950: tRNA-Pro [K14232]
  JAB4_014200: tRNA-Ser [K14233]
  JAB4_019600: tRNA-Ser [K14233]
  JAB4_021450: tRNA-Ser [K14233]
  JAB4_021460: tRNA-Ser [K14233]
  JAB4_023520: tRNA-Ser [K14233]
  JAB4_003770: tRNA-Thr [K14234]
  JAB4_005470: tRNA-Thr [K14234]
  JAB4_006250: tRNA-Thr [K14234]
  JAB4_049440: tRNA-Thr [K14234]
  JAB4_006270: tRNA-Trp [K14235]
  JAB4_006230: tRNA-Tyr [K14236]
  JAB4_000580: tRNA-Val [K14237]
  JAB4_000600: tRNA-Val [K14237]
  JAB4_035070: tRNA-Val [K14237]
  JAB4_038530: tRNA-Val [K14237]
  JAB4_038540: tRNA-Val [K14237]
  JAB4_040230: tRNA-Sec [K14238]
